DTTP biosynthesis in Tenacibaculum caenipelagi

Class: Pyrimidine metabolism. Proteins placed by automatic annotation (unreviewed entries).

Member: thymidylate synthase (EC 2.1.1.45). Genes: thyA (DFQ07_2709, A0A4R6TF13)
  dUMP + (6R)-5,10-methylene-5,6,7,8-tetrahydrofolate = 7,8-dihydrofolate + dTMP [RHEA:12104]
